One subsystem of phaeogem Aureococcus anophagefferens, a genome-scale metabolic model of Aureococcus anophagefferens: 3 reactions and 7 genes.

- all-trans-heptaprenyl diphosphate + 4-Hydroxybenzoate → diphosphate + 4-hydroxy-3-heptaprenylbenzoate in the cytosol. RXN-9222, encoded by EGB06213.
- 2-methoxy-6-all trans-heptaprenyl-1,4-benzoquinol + S-adenosyl-L-methionine → H+ + 6-methoxy-3-methyl-2-all-trans-heptaprenyl-1,4-benzoquinol + S-adenosyl-L-homocysteine in the cytosol. 2-heptaprenyl-6-methoxy-1,4-benzoquinone methyltransferase, encoded by EGB08031.
- S-adenosyl-L-methionine + 3-demethylubiquinol-7 → H+ + ubiquinol-7 + S-adenosyl-L-homocysteine in the cytosol. 3-demethylubiquinone-7 3-O-methyltransferase, encoded by EGB06511 and EGB02075 and EGB04905 and EGB03193 and EGB02629.

Subsystem: ubiquinol-7 biosynthesis (prokaryotic)